Sec pathway in Clavibacter michiganensis sub sepedonicus ATCC 33113

Genome GCF_000069225.1 (Actinomycetota); 7 of 9 orthologous groups present.

- SecA, Preprotein translocase subunit SecA (COG0653): CMS_RS03375 (WP_012298106.1, 940 aa)
- SecE, Preprotein translocase subunit SecE (COG0690): CMS_RS12945 (WP_012039478.1, 90 aa)
- SecG, Protein translocase subunit SecG (COG1314): CMS_RS09815 (WP_012299313.1, 83 aa)
- SecY, Preprotein translocase subunit SecY (COG0201): CMS_RS01510 (WP_012297766.1, 440 aa)
- Srp, Signal recognition particle GTPase Srp/Ffh (COG0541): CMS_RS03785 (WP_012298180.1, 523 aa)
- FtsY, Signal recognition particle GTPase FtsY (COG0552): CMS_RS03780 (WP_012298179.1, 291 aa)
- YidC, Membrane protein insertase Oxa1/YidC/SpoIIIJ (COG0706): CMS_RS02200 (WP_012297896.1, 255 aa), CMS_RS15315 (WP_012300316.1, 320 aa)
Not found in this genome: SecB (COG1952), Oxa1 (COG1422)
